DTTP biosynthesis in Oryzias javanicus

Class: Pyrimidine metabolism. Proteins placed by automatic annotation (unreviewed entries).

Member: thymidylate synthase (EC 2.1.1.45). Genes: OJAV_G00196700 (A0A437C7K1)
  dUMP + (6R)-5,10-methylene-5,6,7,8-tetrahydrofolate = 7,8-dihydrofolate + dTMP [RHEA:12104]
